Isopentenyl diphosphate biosynthesis via mevalonate pathway in Paucilactobacillus wasatchensis

Class: Isoprenoid biosynthesis. Proteins placed by automatic annotation (unreviewed entries).

Other members. Genes: mvaK (WDC_0343, A0A0D0YXR6), mvk (WDC_0345, A0A0D1ABC8)
